EMBL GEMs Siphonobacter aquaeclarae DSM 21668: Cysteine Metabolism
Organism: Siphonobacter aquaeclarae DSM 21668
12 reactions and 15 genes.
The model file names no subsystems; reactions are grouped by the subsystem or pathway that their identifiers have in BiGG, VMH, KEGG or MetaCyc, so a group may be only a fragment of its pathway.

- Cys-Gly + H2O -> L-Cysteine + Glycine in the cytosol. Alanyl aminopeptidase (cys-gly) (EC 3.4.13.18), encoded by WP_093199186.1 or WP_093205555.1.
- L-Cysteine + H2O -> Hydrogen sulfide + Ammonium + Pyruvate in the cytosol. Cysteine Desulfhydrase (EC 4.4.1.8), encoded by WP_093200154.1.
- O-Acetyl-L-serine + Hydrogen sulfide -> Acetate + L-Cysteine + H+ in the cytosol. Cysteine synthase (EC 2.5.1.65), encoded by WP_093202520.1.
- L-Cysteine -> L-Alanine + Sulfur in the cytosol. Cysteine desulfurase, encoded by WP_093199186.1.
- 2-Oxoglutarate + L-Cysteine <-> L-Glutamate + Mercaptopyruvate in the cytosol. Cysteine transaminase (EC 2.6.1.3), encoded by WP_093200048.1.
- ATP + GTP + H2O + Sulfate -> Adenosine 5'-phosphosulfate + GDP + Phosphate + Diphosphate in the cytosol. Sulfate adenyltransferase (EC 2.7.7.4), encoded by WP_093207488.1 or (WP_093208047.1 and WP_093208048.1).
- Adenosine 5'-phosphosulfate + ATP -> ADP + H+ + 3'-Phosphoadenylyl sulfate in the cytosol. Adenylyl-sulfate kinase (EC 2.7.1.25), encoded by WP_093207123.1 or WP_093209109.1 or (WP_093208047.1 and WP_093208048.1).
- 3'-Phosphoadenylyl sulfate + Reduced thioredoxin -> 2 H+ + Adenosine 3',5'-bisphosphate + Sulfite + Oxidized thioredoxin in the cytosol. Phosphoadenylyl-sulfate reductase (thioredoxin) (EC 1.8.4.8), encoded by WP_093200588.1 or WP_093200848.1 or WP_093204012.1.
- H2O + Adenosine 3',5'-bisphosphate -> AMP + Phosphate in the cytosol. 3',5'-bisphosphate nucleotidase (EC 3.1.3.7), encoded by WP_093203907.1.
- Acetyl-CoA + L-Serine <-> O-Acetyl-L-serine + CoA in the cytosol. Serine O-acetyltransferase (EC 2.3.1.30), encoded by WP_093200556.1.
- O-Acetyl-L-serine + Thiosulfate -> Acetate + S-Sulfo-L-cysteine in the cytosol. O-acetyl-L-serine sulfhydrylase (EC 2.5.1.47), encoded by WP_093202520.1.
- 2 Reduced glutathione + S-Sulfo-L-cysteine -> L-Cysteine + Oxidized glutathione + H+ + Sulfite in the cytosol. S-sulfo-L-cysteine sulfite lyase, no gene assigned.

Genes: WP_093207123.1, WP_093209109.1, WP_093208047.1, WP_093208048.1, WP_093199186.1, WP_093205555.1, WP_093203907.1, WP_093200154.1, WP_093202520.1, WP_093200048.1, WP_093200588.1, WP_093200848.1, WP_093204012.1, WP_093207488.1, WP_093200556.1